Chorismate biosynthesis in Pedobacter terrae

Class: Metabolic intermediate biosynthesis. Proteins placed by automatic annotation (unreviewed entries).

Sub-pathway: chorismate from D-erythrose 4-phosphate and phosphoenolpyruvate
Step 3 of 7: 3-dehydroquinate dehydratase (EC 4.2.1.10). Genes: aroQ (SAMN05421827_101333, A0A1G7NF36)
  3-dehydroquinate = 3-dehydroshikimate + H2O [RHEA:21096]
Step 5 of 7: shikimate kinase (EC 2.7.1.71). Genes: aroK (SAMN05421827_11537, A0A1G7Z1R7)
  shikimate + ATP = 3-phosphoshikimate + ADP + H(+) [RHEA:13121]
Step 6 of 7: 3-phosphoshikimate 1-carboxyvinyltransferase (EC 2.5.1.19). Genes: aroA (SAMN05421827_102274, A0A1G7QFW2)
  3-phosphoshikimate + phosphoenolpyruvate = 5-O-(1-carboxyvinyl)-3-phosphoshikimate + phosphate [RHEA:21256]
Step 7 of 7: chorismate synthase (EC 4.2.3.5). Genes: aroC (SAMN05421827_102275, A0A1G7QE97)
  5-O-(1-carboxyvinyl)-3-phosphoshikimate = chorismate + phosphate [RHEA:21020]
